Organism: Hymenobacter crusticola. Proteins placed by automatic annotation (unreviewed entries).

Sub-pathway: nicotinate D-ribonucleotide from nicotinate
Step 1 of 1: nicotinate phosphoribosyltransferase (EC 6.3.4.21). Genes: BXP70_00640 (A0A243WJP5)
  5-phospho-alpha-D-ribose 1-diphosphate + nicotinate + ATP + H2O = nicotinate beta-D-ribonucleotide + ADP + phosphate + diphosphate [RHEA:36163]

Sub-pathway: quinolinate from L-kynurenine
Step 1 of 3: kynurenine 3-monooxygenase (EC 1.14.13.9). Genes: kmo (BXP70_13460, A0A243WEV3)
  L-kynurenine + NADPH + O2 + H(+) = 3-hydroxy-L-kynurenine + NADP(+) + H2O [RHEA:20545]
Step 2 of 3: kynureninase (EC 3.7.1.3). Genes: kynU (BXP70_13475, A0A243WCN0)
  3-hydroxy-L-kynurenine + H2O = 3-hydroxyanthranilate + L-alanine + H(+) [RHEA:25143]
  L-kynurenine + H2O = anthranilate + L-alanine + H(+) [RHEA:16813]
Step 3 of 3: 3-hydroxyanthranilate 3,4-dioxygenase (EC 1.13.11.6). Genes: nbaC (BXP70_13480, A0A243WCQ6)
  3-hydroxyanthranilate + O2 = (2Z,4Z)-2-amino-3-carboxymuconate 6-semialdehyde [RHEA:17953]

Sub-pathway: nicotinate D-ribonucleotide from quinolinate
Step 1 of 1: nicotinate-nucleotide diphosphorylase (carboxylating) (EC 2.4.2.19). Genes: BXP70_02330 (A0A243WLZ9)
  nicotinate beta-D-ribonucleotide + CO2 + diphosphate = quinolinate + 5-phospho-alpha-D-ribose 1-diphosphate + 2 H(+) [RHEA:12733]

Sub-pathway: deamido-NAD(+) from nicotinate D-ribonucleotide
Step 1 of 1: nicotinate-nucleotide adenylyltransferase (EC 2.7.7.18). Genes: nadD (BXP70_03865, A0A243WHZ6)
  nicotinate beta-D-ribonucleotide + ATP + H(+) = deamido-NAD(+) + diphosphate [RHEA:22860]

Sub-pathway: NAD(+) from deamido-NAD(+) (L-Gln route)
Step 1 of 1: NAD(+) synthase (glutamine-hydrolyzing) (EC 6.3.5.1). Genes: nadE (BXP70_14890, A0A243WC52)
  deamido-NAD(+) + L-glutamine + ATP + H2O = L-glutamate + AMP + diphosphate + NAD(+) + H(+) [RHEA:24384]

Pathway: NAD(+) biosynthesis (cofactor biosynthesis) in Hymenobacter crusticola.
